Organism: Nakamurella alba. Proteins placed by automatic annotation (unreviewed entries).

Sub-pathway: FAD from FMN
Step 1 of 1: FAD synthase (EC 2.7.7.2); riboflavin kinase (EC 2.7.1.26). Genes: GIS00_07180 (A0A7K1FLG5)
  FMN + ATP + H(+) = FAD + diphosphate [RHEA:17237]
  riboflavin + ATP = FMN + ADP + H(+) [RHEA:14357]

Pathway: FAD biosynthesis (cofactor biosynthesis) in Nakamurella alba.
